Organism: Carica papaya. PlantSEED functional roles with their genes and reactions; genes were assigned by protein similarity to curated Arabidopsis enzymes.

Omega-6 oleate desaturase (EC 1.14.19.-)
  genes: evm.model.supercontig_85.70
  1-(9Z-octadecenoyl)-2-(9Z,12Z-octadecadienoyl)-sn-glycero-3-phosphocholine <=> 2 H+ + 1,2-(9Z,12Z-octadecadienoyl)-sn-glycero-3-phosphocholine
  1,2-(9Z-octadecenoyl)-sn-glycero-3-phosphocholine <=> 2 H+ + 1-18:2-2-18:1-phosphatidylcholine
  1-Hexadecanoyl-2-(9Z-octadecenoyl)-sn-glycero-3-phosphocholine <=> 2 H+ + 1-16:0-2-18:2-phosphatidylcholine
  1,2-(9Z-octadecenoyl)-sn-glycero-3-phosphocholine <=> 2 H+ + 1-(9Z-octadecenoyl)-2-(9Z,12Z-octadecadienoyl)-sn-glycero-3-phosphocholine
  1-(9Z-octadecenoyl)-2-(9Z,12Z,15Z-octadecatrienoyl)-sn-glycero-3-phosphocholine <=> 2 H+ + 1-(9Z,12Z-octadecadienoyl)-2-(9Z,12Z,15Z-octadecatrienoyl)-sn-glycero-3-phosphocholine
  1-18:3-2-18:1-phosphatidylcholine <=> 2 H+ + 1-18:3-2-18:2-phosphatidylcholine
  1-18:2-2-18:1-phosphatidylcholine <=> 2 H+ + 1,2-(9Z,12Z-octadecadienoyl)-sn-glycero-3-phosphocholine
Omega-3 linoleate desaturase (EC 1.14.19.-)
  genes: evm.model.supercontig_112.3, evm.model.supercontig_152.69
  1-18:3-2-18:2-phosphatidylcholine <=> 2 H+ + 1,2-(9Z,12Z,15Z-octadecatrienoyl)-sn-glycero-3-phosphocholine
  1,2-(9Z,12Z-octadecadienoyl)-sn-glycero-3-phosphocholine <=> 2 H+ + 1-18:3-2-18:2-phosphatidylcholine
  1-18:2-2-18:1-phosphatidylcholine <=> 2 H+ + 1-18:3-2-18:1-phosphatidylcholine
  1,2-(9Z,12Z-octadecadienoyl)-sn-glycero-3-phosphocholine <=> 2 H+ + 1-(9Z,12Z-octadecadienoyl)-2-(9Z,12Z,15Z-octadecatrienoyl)-sn-glycero-3-phosphocholine
  1-16:0-2-18:2-phosphatidylcholine <=> 2 H+ + 1-16:0-2-18:3-phosphatidylcholine
  1-(9Z-octadecenoyl)-2-(9Z,12Z-octadecadienoyl)-sn-glycero-3-phosphocholine <=> 2 H+ + 1-(9Z-octadecenoyl)-2-(9Z,12Z,15Z-octadecatrienoyl)-sn-glycero-3-phosphocholine
  1-(9Z,12Z-octadecadienoyl)-2-(9Z,12Z,15Z-octadecatrienoyl)-sn-glycero-3-phosphocholine <=> 2 H+ + 1,2-(9Z,12Z,15Z-octadecatrienoyl)-sn-glycero-3-phosphocholine
FAD4-type (trans) fatty acid desaturase (EC 1.14.19.-)
  genes: evm.model.supercontig_97.27
  1-(9Z,12Z-octadecadienoyl)-2-hexadecanoyl-sn-glycero-3-phospho-(1'-sn-glycerol) <=> 2 H+ + 1-(9Z,12Z-octadecadienoyl)-2-(3E-hexadecenoyl)-sn-glycero-3-phospho-(1'-sn-glycerol)
  1-18:1-2-16:0-phosphatidylglycerol <=> 2 H+ + 1-(9Z-octadecenoyl)-2-(3E-hexadecenoyl)-sn-glycero-3-phospho-(1'-sn-glycerol)
  1-(9Z,12Z,15Z-octadecatrienoyl)-2-hexadecanoyl-sn-glycero-3-phospho-(1'-sn-glycerol) <=> 2 H+ + 1-(9Z,12Z,15Z-octadecatrienoyl)-2-(3E-hexadecenoyl)-sn-glycero-3-phospho-(1'-sn-glycerol)
Omega-6 fatty acid desaturase (EC 1.14.19.-)
  genes: evm.model.supercontig_46.146, evm.model.supercontig_85.70
  O2 + Donor-H2 + Oleoyl-groups <=> 2 H2O + Acceptor + Linoleoyl-groups
  1-(9Z-octadecenoyl)-2-(7Z,10Z-hexadecadienoyl)-3-O-beta-D-galactosyl-sn-glycerol <=> 2 H+ + 1-(9Z,12Z-octadecadienoyl)-2-(7Z,10Z-hexadecadienoyl)-3-O-beta-D-galactosyl-sn-glycerol
  1-(9Z,12Z,15Z-octadecatrienoyl)-2-(7Z-hexadecenoyl)-3-O-beta-D-galactosyl-sn-glycerol <=> 2 H+ + 1-(9Z,12Z,15Z-octadecatrienoyl)-2-(7Z,10Z-hexadecadienoyl)-3-O-beta-D-galactosyl-sn-glycerol
  1-(9Z-octadecenoyl)-2-(7Z,10Z,13Z-hexadecatrienoyl)-3-O-beta-D-galactosyl-sn-glycerol <=> 2 H+ + 1-(9Z,12Z-octadecadienoyl)-2-(7Z,10Z,13Z-hexadecatrienoyl)-3-O-beta-D-galactosyl-sn-glycerol
  1-18:1-2-16:0-digalactosyldiacylglycerol <=> 2 H+ + 1-18:2-2-16:0-digalactosyldiacylglycerol
  1-(9Z-octadecenoyl)-2-(7Z-hexadecenoyl)-3-O-beta-D-galactosyl-sn-glycerol, <=> 2 H+ + 1-(9Z,12Z-octadecadienoyl)-2-(7Z-hexadecenoyl)-3-O-beta-D-galactosyl-sn-glycerol
  1-(9Z-octadecenoyl)-2-(7Z-hexadecenoyl)-3-O-beta-D-galactosyl-sn-glycerol, <=> 2 H+ + 1-(9Z-octadecenoyl)-2-(7Z,10Z-hexadecadienoyl)-3-O-beta-D-galactosyl-sn-glycerol
  1-(9Z-octadecenoyl)-2-(3E-hexadecenoyl)-sn-glycero-3-phospho-(1'-sn-glycerol) <=> 2 H+ + 1-(9Z,12Z-octadecadienoyl)-2-(3E-hexadecenoyl)-sn-glycero-3-phospho-(1'-sn-glycerol)
  1-(9Z,12Z-octadecadienoyl)-2-(7Z-hexadecenoyl)-3-O-beta-D-galactosyl-sn-glycerol <=> 2 H+ + 1-(9Z,12Z-octadecadienoyl)-2-(7Z,10Z-hexadecadienoyl)-3-O-beta-D-galactosyl-sn-glycerol
  1-(9Z-octadecenoyl)-2-hexadecanoyl-3-O-beta-D-galactosyl-sn-glycerol <=> 2 H+ + 1-(9Z,12Z-octadecadienoyl)-2-hexadecanoyl-3-O-beta-D-galactosyl-sn-glycerol
  1-18:1-2-16:0-phosphatidylglycerol <=> 2 H+ + 1-(9Z,12Z-octadecadienoyl)-2-hexadecanoyl-sn-glycero-3-phospho-(1'-sn-glycerol)
Omega-3 fatty acid desaturase (EC 1.14.19.-)
  genes: evm.model.supercontig_11.119, evm.model.supercontig_112.3, evm.model.supercontig_152.69
  1,2-(9Z,12Z-octadecadienoyl)-3-O-beta-D-galactosyl-sn-glycerol <=> 2 H+ + 1-(9Z,12Z-octadecadienoyl)-2-(9Z,12Z,15Z-octadecatrienoyl)-3-O-beta-D-galactosyl-sn-glycerol
  1-16:0-2-18:2-digalactosyldiacylglycerol <=> 2 H+ + 1-16:0-2-18:3-digalactosyldiacylglycerol
  1-(9Z,12Z-octadecadienoyl)-2-hexadecanoyl-3-O-beta-D-galactosyl-sn-glycerol <=> 2 H+ + 1-(9Z,12Z,15Z-octadecatrienoyl)-2-hexadecanoyl-3-O-beta-D-galactosyl-sn-glycerol
  1-(9Z,12Z-octadecadienoyl)-2-(7Z,10Z-hexadecadienoyl)-3-O-beta-D-galactosyl-sn-glycerol <=> 2 H+ + 1-(9Z,12Z,15Z-octadecatrienoyl)-2-(7Z,10Z-hexadecadienoyl)-3-O-beta-D-galactosyl-sn-glycerol
  1-(9Z,12Z-octadecadienoyl)-2-(9Z,12Z,15Z-octadecatrienoyl)-3-O-beta-D-galactosyl-sn-glycerol <=> 2 H+ + 1,2-(9Z,12Z,15Z-octadecatrienoyl)-3-O-beta-D-galactosyl-sn-glycerol
  1-18:2-2-16:0-digalactosyldiacylglycerol <=> 2 H+ + 1-18:3-2-16:0-digalactosyldiacylglycerol
  1-(9Z,12Z-octadecenoyl)-2-(9Z,12Z,15Z-octadecatrienoyl)-3-O-[alpha-D-galactosyl-(1->6)-O-beta-D-galactosyl]-sn-glycerol <=> 2 H+ + 1,2-(9Z,12Z,15Z-octadecatrienoyl)-3-O-[alpha-D-galactosyl-(1->6)-O-beta-D-galactosyl]-sn-glycerol
  1,2-(9Z,12Z-octadecadienoyl)-3-O-[alpha-D-galactosyl-(1->6)-O-beta-D-galactosyl]-sn-glycerol <=> 2 H+ + 1-18:3-2-18:2-digalactosyldiacylglycerol
  1-(9Z,12Z-octadecadienoyl)-2-(7Z-hexadecenoyl)-3-O-beta-D-galactosyl-sn-glycerol <=> 2 H+ + 1-(9Z,12Z,15Z-octadecatrienoyl)-2-(7Z-hexadecenoyl)-3-O-beta-D-galactosyl-sn-glycerol
  1,2-(9Z,12Z-octadecadienoyl)-3-O-[alpha-D-galactosyl-(1->6)-O-beta-D-galactosyl]-sn-glycerol <=> 2 H+ + 1-(9Z,12Z-octadecenoyl)-2-(9Z,12Z,15Z-octadecatrienoyl)-3-O-[alpha-D-galactosyl-(1->6)-O-beta-D-galactosyl]-sn-glycerol
  1-(9Z,12Z-octadecadienoyl)-2-(7Z,10Z-hexadecadienoyl)-3-O-beta-D-galactosyl-sn-glycerol <=> 2 H+ + 1-(9Z,12Z-octadecadienoyl)-2-(7Z,10Z,13Z-hexadecatrienoyl)-3-O-beta-D-galactosyl-sn-glycerol
  1-(9Z,12Z-octadecadienoyl)-2-hexadecanoyl-sn-glycero-3-phospho-(1'-sn-glycerol) <=> 2 H+ + 1-(9Z,12Z,15Z-octadecatrienoyl)-2-hexadecanoyl-sn-glycero-3-phospho-(1'-sn-glycerol)
  1-(9Z,12Z,15Z-octadecatrienoyl)-2-(7Z,10Z-hexadecadienoyl)-3-O-beta-D-galactosyl-sn-glycerol <=> 2 H+ + 1-(9Z,12Z,15Z-octadecatrienoyl)-2-(7Z,10Z,13Z-hexadecatrienoyl)-3-O-beta-D-galactosyl-sn-glycerol
  1-(9Z,12Z-octadecadienoyl)-2-(3E-hexadecenoyl)-sn-glycero-3-phospho-(1'-sn-glycerol) <=> 2 H+ + 1-(9Z,12Z,15Z-octadecatrienoyl)-2-(3E-hexadecenoyl)-sn-glycero-3-phospho-(1'-sn-glycerol)
  1,2-(9Z,12Z-octadecadienoyl)-3-O-beta-D-galactosyl-sn-glycerol <=> 2 H+ + 1-18:3-2-18:2-monogalactosyldiacylglycerol
  1-18:3-2-18:2-monogalactosyldiacylglycerol <=> 2 H+ + 1,2-(9Z,12Z,15Z-octadecatrienoyl)-3-O-beta-D-galactosyl-sn-glycerol
  1-(9Z-octadecenoyl)-2-(7Z,10Z-hexadecadienoyl)-3-O-beta-D-galactosyl-sn-glycerol <=> 2 H+ + 1-(9Z-octadecenoyl)-2-(7Z,10Z,13Z-hexadecatrienoyl)-3-O-beta-D-galactosyl-sn-glycerol
  1-18:3-2-18:2-digalactosyldiacylglycerol <=> 2 H+ + 1,2-(9Z,12Z,15Z-octadecatrienoyl)-3-O-[alpha-D-galactosyl-(1->6)-O-beta-D-galactosyl]-sn-glycerol
  1-(9Z,12Z-octadecadienoyl)-2-(7Z,10Z,13Z-hexadecatrienoyl)-3-O-beta-D-galactosyl-sn-glycerol <=> 2 H+ + 1-(9Z,12Z,15Z-octadecatrienoyl)-2-(7Z,10Z,13Z-hexadecatrienoyl)-3-O-beta-D-galactosyl-sn-glycerol

PlantSEED subsystem: Phospholipid desaturation.
Class: Lipids
MetaCyc pathways covered: phospholipid desaturation